Tetrahydrofolate interconversion in Flavobacterium supellecticarium

Class: One-carbon metabolism. Proteins placed by automatic annotation (unreviewed entries).

Member: glycine hydroxymethyltransferase (EC 2.1.2.1). Genes: glyA (E6C50_09085, A0A4S4A100)
  (6R)-5,10-methylene-5,6,7,8-tetrahydrofolate + glycine + H2O = (6S)-5,6,7,8-tetrahydrofolate + L-serine [RHEA:15481]
Member: methylenetetrahydrofolate reductase (NADH) (EC 1.5.1.54); methylenetetrahydrofolate reductase [NAD(P)H] (EC 1.5.1.20). Genes: metF (E6C50_12800, A0A4S3ZU76)
  (6S)-5-methyl-5,6,7,8-tetrahydrofolate + NAD(+) = (6R)-5,10-methylene-5,6,7,8-tetrahydrofolate + NADH + H(+) [RHEA:19821]
Member: methenyltetrahydrofolate cyclohydrolase (EC 3.5.4.9); methylenetetrahydrofolate dehydrogenase (NADP(+)) (EC 1.5.1.5). Genes: folD (E6C50_10470, A0A4S3ZXT4)
  (6R)-5,10-methenyltetrahydrofolate + H2O = (6R)-10-formyltetrahydrofolate + H(+) [RHEA:23700]
  (6R)-5,10-methylene-5,6,7,8-tetrahydrofolate + NADP(+) = (6R)-5,10-methenyltetrahydrofolate + NADPH [RHEA:22812]
